Organism: Companilactobacillus pabuli. Proteins placed by automatic annotation (unreviewed entries).

Sub-pathway: AMP from ADP
Step 1 of 1: adenylate kinase (EC 2.7.4.3). Genes: adk (G6534_08310, A0A7L7L060)
  AMP + ATP = 2 ADP [RHEA:12973]

Sub-pathway: AMP from adenine
Step 1 of 1: adenine phosphoribosyltransferase (EC 2.4.2.7). Genes: apt (G6534_06310, A0A7L7KWU0)
  AMP + diphosphate = 5-phospho-alpha-D-ribose 1-diphosphate + adenine [RHEA:16609]

Pathway: AMP biosynthesis via salvage pathway (purine metabolism) in Companilactobacillus pabuli.
